Exchange and demand reactions in Prevotella paludivivens DSM 17968 JCM 13650
Subsystem of EMBL GEMs Prevotella paludivivens DSM 17968 JCM 13650, a genome-scale metabolic model of Prevotella paludivivens DSM 17968 JCM 13650. It holds 141 reactions.

Boundary reactions, extracellular space, both ways: (S)-Propane-1,2-diol; D-Glucose; H2O; 2',3'-Cyclic AMP; 2',3'-Cyclic CMP; 2',3'-Cyclic GMP; H+; L-Leucine; 3'-cmp; 3-Methylbutanoic acid; L-alanine-D-glutamate-meso-2,6-diaminoheptanedioate; 3'-UMP; L-Alanine; Chloride; L-Arabinose; Alpha-L-Arabinan (3 subunits); L Arabinitol; Acetaldehyde; N-Acetyl-D-glucosamine; Acetate; N-Acetylmuramate; Phosphate; Adenosine; Inosine; Ammonium; L-Malate; D-Alanyl-D-alanine; L-Asparagine; L-Cysteine; D-Alanine; L-Glutamine; Glycine; L-Arginine; Allantoin; Cys-Gly; Maltose; Maltotriose; Starch n=1200 repeat units (300 repeat units amylose, 900 repeat units amylopectin, corresponds to potatoe starch); Amylose (n=300 repeat units, alpha-1,4-glc); N-Acetyl-D-glucosamine(anhydrous)N-Acetylmuramic acid; Fe3+; L-Aspartate; Arsenite; Arsenate; Potassium; Methanol; Butyrate (n-C4:0); Calcium; Citrate; Magnesium; Mn2+; Co2+; Zinc; Succinate; Formate; Cold adapted KDO(2)-lipid (A); CO2; Cu2+; O2; L-Cystathionine; L-Glutamate; Cytidine; Deoxyadenosine; Deoxyinosine; Deoxycytidine; Deoxyguanosine; D-Serine; Deoxyuridine; Phosphoethanolamine KDO(2)-lipid (A); D-Galacturonate; Tetradecanoate (n-C14:0); Ethanolamine; Ethanol; H2; Fe2+; Enterochelin; Fe-enterobactin; Folate; L-Fucose; Fumarate; Sn-Glycero-3-phosphoethanolamine; D-Galactose; Beta D-Galactose; Galactomannan(n=4 repeat units mannose, alpha-1,4 man); Galactomannan (n=600 repeat units mannose, alpha-1,4 man); Galactomannan(n=6 repeat units mannose, alpha-1,4 man); Galactitol; D-Glucuronate; Beta-1,3/1,4-glucan (Barley, n=6, Glc beta1->3,4 Glc); Beta-1,3/1,4-glucan (Barley, n=4, Glc beta1->3,4 Glc); Glycolate; Glycogen (n=1500 repeat units) (glc alpha 1,4/6 glc); Glycerol; Guanosine; Guanine; Hydrogen sulfide; Protoheme; 4-Hydroxyphenylacetate; Hypoxanthine; L-Isoleucine; KDO(2)-lipid IV(A); Alpha L Arabinan; Lactose; L-alanine-L-glutamate; Laminaribiose; Laminarin (n=30 repeat units, beta -1,3 glc); L-Lyxose; Maltoheptaose; Undecaprenyl diphosphate; Nitrite; Nitrate; Uridine; Undecaprenyl diphosphate galactose-rhamnose-mannose-abequose-acetyl; Propionate (n-C3:0); L-Prolinylglycine; Pullulan (n=1200 repeat units, alpha-1,4 and alph-1,6 bounds); Pyridoxine; Pyruvate; Sulfate; L-Valine; Raffinose; Spermidine; L-Rhamnose; Salmochelin-S4-Fe-III; Salmochelin-S4; D-Sorbitol; D-tartrate; Thymidine; Thymine; Toluene; Undecaprenyl phosphate; Xanthosine; Xylan (12 backbone units, 3 glcur side chain); Xylan (4 backbone units, 1 glcur side chain); Xylan (8 backbone units, 2 glcur side chain); Xylotriose; D-Xylose; Xylobiose.

Boundary reactions, cytosol, leaves the system: 4-Hydroxy-benzyl alcohol; 5'-deoxyribose; (2R,4S)-2-methyl-2,3,3,4-tetrahydroxytetrahydrofuran.